# Penicillin and cephalosporin biosynthesis - Candidatus Parvibacillus calidus
KEGG pathway pcau00311
Organism: Candidatus Parvibacillus calidus (Prokaryotes > Bacteria > Bacteroidota > Parvibacillus)
Derived from the reference map by orthology, which does not show that the pathway is active here.
Only part of this genome's gene assignments is listed here.
Class: Metabolism > Biosynthesis of other secondary metabolites

Penicillins (Penams) and cephalosporins (cephems) are beta-lactam antibiotics containing 6-aminopenicillanate (6-APA) and 7-aminocephalosporanate (7-ACA) nuclei, respectively. 6-APA and 7-ACA are key intermediates for a variety of semisynthetic penicillin and cephalosporin derivatives. Penicillins are produced only by fungi, while cephalosporins (including cephamycins) are produced by fungi and bacteria. Both antibiotics are synthesized from L-2-aminoadipate, L-cysteine and L-valine through a common pathway. It starts with the condensation of these three amino acids by the non-ribosomal peptide synthetase to form the tripeptide delta-(L-2-aminoadipyl)-L-cysteinyl-D-valine (ACV). The linear ACV tripeptide is then converted to bicyclic isopenicillin N by isopenicillin N synthase, in which the beta-lactam ring is formed. Isopenicillin N is the branch point of penicillin and cephalosporin pathways.

Reactions
- Isopenicillin N <=> Penicillin N (R04147, EC 5.1.1.17). Catalysed by isopenicillin-N epimerase: HWD63_02110.
